Organism: Raoultella planticola ATCC 33531
Category: Metabolite Pathway / Metabolic
Propagated by homology from SMP0002090

Compounds and other labels in the diagram:
(S)-lactaldehyde; Hydrogen Ion; L-Lactic acid; L-Threonine; NAD; NADH; NADP; NADPH; oxidized electron acceptor; Pyruvaldehyde; Pyruvic acid; Reduced acceptor; Water

Summary:
Methylglyoxal, also known as pyruvaldehyde, is a cytotoxic compound derived from pyruvic acid. In E. coli, there are at least eight pathways that are responsible for the detoxification of methylglyoxal. The first reaction in this pathway is the reduction of pyruvaldehyde to (S)-lactaldehyde, along with the cofactor NADH, catalyzed by 2,5-diketo-D-gluconic acid reductase subunits A and B. Following this, (S)-lactaldehyde is dehydrogenated into L-lactic acid by the lactaldehyde dehydrogenase enzyme, also using NAD as a cofactor. Finally, L-lactic acid is converted to pyruvic acid by L-lactate dehydrogenase in a reaction involving the reduction of an electron acceptor. Pyruvic acid is then used in glycolysis and pyruvate dehydrogenase pathways.

Pathway: Methylglyoxal Degradation IV (SMP0532549)